Organism: Oryza meridionalis
Source: OmeridionalisCyc enzyme list, placed on PMN pathways by enzyme name (computationally predicted pathway/genome database)

Reaction steps:
1. UDP + a reduced thioredoxin => dUDP + an oxidized thioredoxin + H2O (EC 1.17.4.1)
   enzyme: ribonucleoside-diphosphate reductase, encoded by OMERI06G05620, OMERI02G34370
2. ATP + dUDP => ADP + dUTP (EC 2.7.4.6)
   no enzyme is linked to this step in the database
3. dUTP + H2O => H+ + dUMP + diphosphate (EC 3.6.1.23, 3.6.1.9)
   no enzyme is linked to this step in the database
4. a 5,10-methylenetetrahydrofolate + dUMP => dTMP + a 7,8-dihydrofolate (EC 2.1.1.45)
   enzyme: thymidylate synthase, encoded by OMERI11G11400, OMERI12G07520
5. ATP + dTMP => ADP + dTDP (EC 2.7.4.12, 2.7.4.13, 2.7.4.9)
   enzyme: dTMP kinase, encoded by OMERI07G20210, OMERI01G12210, OMERI05G04130
6. ATP + dTDP => ADP + dTTP (EC 2.7.4.6)
   no enzyme is linked to this step in the database
7. H2O + CTP => H+ + phosphate + CDP (EC 3.6.1.15)
   no enzyme is linked to this step in the database
8. CDP + a reduced thioredoxin => dCDP + an oxidized thioredoxin + H2O (EC 1.17.4.1)
   enzyme: ribonucleoside-diphosphate reductase, encoded by OMERI06G05620, OMERI02G34370
9. ATP + dCDP => ADP + dCTP (EC 2.7.4.6)
   no enzyme is linked to this step in the database

Genes (7): OMERI06G05620, OMERI02G34370, OMERI11G11400, OMERI12G07520, OMERI07G20210, OMERI01G12210, OMERI05G04130

This is the pathway pyrimidine deoxyribonucleotides de novo biosynthesis I

Identifier: PWY-7184
Pathway class: Metabolic Clusters; Pyrimidine Deoxyribonucleotide De Novo Biosynthesis
Part of: superpathway of pyrimidine deoxyribonucleotides de novo biosynthesis; superpathway of pyrimidine deoxyribonucleotides de novo biosynthesis (E. coli)
Evidence in the reference record: experimental

Summary (from the reference record of this pathway):
General Background Pyrimidine and purine nucleoside triphosphates are the activated precursors of DNA and RNA. The pyrimidine deoxyribonucleoside triphosphates dCTP and dTTP are incorporated into DNA while the ribonucleoside triphosphates CTP and UTP are incorporated into RNA. In addition, their diphosphates form activated derivatives of other molecules, such as UDP-α-D-glucose, CMP-3-deoxy-β-D-manno-octulosonate and dTDP-α-D-fucopyranose, for use in biosynthesis of polysaccharides, glycoproteins and phospholipids [PMID 9576794, 12369616, 16024685, 16669783]. In addition to de novo biosynthesis, salvage pathways reutilize exogenous free bases and nucleosides and some of the resulting pyrimidine nucleotides can enter the de novo biosynthesis pathways (see pyrimidine ribonucleosides salvage I, pyrimidine nucleobases salvage I and pyrimidine deoxyribonucleosides salvage). The de novo biosynthetic pathways consume relatively large amounts of high energy phosphate and reducing power, and thus organisms prefer to use salvage pathways when possible. However, the de novo biosynthetic pathways are necessary when exogenous precursors are limiting. In order to conserve resources, the de novo pathways are regulated both by allosteric enzymes and at the gene expression level. These essential, evolutionarily conserved biosynthetic and salvage pathways are found in both prokaryotes and eukaryotes. About This Pathway The pathway shown here illustrates the most common route in which pyrimidine ribonucleotides (CDP and UDP) are converted to their corresponding deoxyribonucleotides, and the DNA-specific thymine deoxyribonucleoside triphosphate dTTP is formed. It is found in archaea, bacteria, fungi, plants and animals. Deoxyribonucleotides are synthesized by reduction of ribonucleotides at the C2' position, which in this pathway is catalyzed by the rate-limiting enzyme EC 1.17.4.1, ribonucleoside-diphosphate reductase. Since this enzyme, which plays a central role in DNA replication and repair, can only perform the reduction of nucleoside-diphosphates, the conversion of the product of de novo biosynthesis, UMP, to a deoxyuridine form requires phosphorylation to UDP followed by reduction to dUDP. Likewise, reduction of the first cytidine-nucleotide that is formed de novo, CTP, to a deoxycytidine form requires dephosphorylation to CDP followed by reduction to dCDP. Formation of the DNA-specific end product dTTP requires reductive methylation of dUMP to dTMP by 5,10-methylenetetrahydropteroyl mono-L-glutamate catalyzed by thymidylate synthase, EC 2.1.1.45 (some organisms have an alternative enzyme, as described in pyrimidine deoxyribonucleotides de novo biosynthesis III). The enzyme only accepts the mono-phosphorylated form dUMP. Thus, the first deoxyuridine nucleotide that is formed, dUDP, needs to be converted to the monophosphate form before it can be reduced/methylated. This is achieved in two steps - phosphorylation to dUTP, followed by the removal of a diphosphate group, resulting in dUMP. Once dTMP is formed, two phosphorylations follow to form dTTP. The first step is catalyzed by the highly specific thymidylate kinase, while the second step is catalyzed by the broad substrate range enzyme nucleoside diphosphate kinase. In organisms that contain the enzyme dCTP deaminase (EC 3.5.4.13"), a second route forms dUMP from dCDP (see pyrimidine deoxyribonucleotides de novo biosynthesis II).
